Pathway: Tryptophan metabolism - Xanthomonas tesorieronis
KEGG pathway xts00380
Organism: Xanthomonas tesorieronis (Prokaryotes > Bacteria > other Gammaproteobacteria > Xanthomonas)
Genes are placed on KEGG's reference pathway by orthology. The organism may not use every step.
Only part of this genome's gene assignments is listed here.
Class: Metabolism > Amino acid metabolism

Reactions:
* 3-Hydroxy-L-kynurenine => 3-Hydroxyanthranilate. 3-Hydroxy-L-kynurenine + H2O <=> 3-Hydroxyanthranilate + L-Alanine (R02668, EC 3.7.1.3). Catalysed by kynureninase: kynU (AB3X08_10145).
* 3-Hydroxyanthranilate => Cinnavalininate. 2 3-Hydroxyanthranilate + 4 Oxygen <=> Cinnavalininate + 2 Superoxide + 2 Hydrogen peroxide + 2 H+ (R02670, EC 1.11.1.21, 1.11.1.6). Catalysed by catalase: katB (AB3X08_01975); catalase-peroxidase: katG (AB3X08_15125).
* Indole-3-acetaldehyde => Indole-3-acetate. Indole-3-acetaldehyde + NAD+ + H2O <=> Indole-3-acetate + NADH + H+ (R02678, EC 1.2.1.3). Catalysed by aldehyde dehydrogenase (NAD+): AB3X08_08360.
* (Indol-3-yl)acetamide => Indole-3-acetate. (Indol-3-yl)acetamide + H2O <=> Indole-3-acetate + Ammonia (R03096, EC 3.5.1.4). Catalysed by amidase: AB3X08_17045.
* L-Formylkynurenine => Formylanthranilate. L-Formylkynurenine + H2O <=> Formylanthranilate + L-Alanine (R03936, EC 3.7.1.3). Catalysed by kynureninase: kynU.
* L-Kynurenine => Anthranilate. L-Kynurenine + H2O <=> Anthranilate + L-Alanine (R00987, EC 3.7.1.3). Catalysed by kynureninase: kynU.
* 2-Oxoadipate => Glutaryl-CoA. 2-Oxoadipate + CoA + NAD+ <=> Glutaryl-CoA + CO2 + NADH + H+ (R01933, EC 1.2.1.-). Catalysed by dihydrolipoyl dehydrogenase: lpdA (AB3X08_09945), lpdA (AB3X08_18975); 2-oxoglutarate dehydrogenase E2 component (dihydrolipoamide succinyltransferase): sucB (AB3X08_09950).
* Acetoacetyl-CoA => Acetyl-CoA. 2 Acetyl-CoA <=> CoA + Acetoacetyl-CoA (R00238, EC 2.3.1.9). Catalysed by acetyl-CoA C-acetyltransferase: AB3X08_14890.
* 5-Hydroxyindoleacetaldehyde => 5-Hydroxyindoleacetate. 5-Hydroxyindoleacetaldehyde + NAD+ + H2O <=> 5-Hydroxyindoleacetate + H+ + NADH (R04903, EC 1.2.1.3). Catalysed by aldehyde dehydrogenase (NAD+): AB3X08_08360.
